Organism: Jeongeupia USM3, genome GCF_001808185.1 (Betaproteobacteria); 5 of 12 orthologous groups of one pathway present.

- CpaB, Flp/Tad pilus assembly protein CpaB/RcpC (COG3745): BJP62_RS12590 (WP_070530074.1, 287 aa)
- CpaC, Flp/Tad pilus assembly secretin CpaC/RcpA (COG4964): BJP62_RS12585 (WP_083300905.1, 410 aa)
- CpaE, Flp/Tad pilus assembly ATPase CpaE/TadZ, contains N-terminal REC/TadZ_N domain (COG4963): BJP62_RS12580 (WP_070530071.1, 409 aa)
- CpaF, Flp/Tad pilus assembly ATPase CpaF/TadA (COG4962): BJP62_RS12575 (WP_070530069.1, 418 aa)
- TadB, Flp/Tad pilus assembly platform protein TadB (COG4965): BJP62_RS12565 (WP_070530066.1, 301 aa), BJP62_RS12570 (WP_070530068.1, 292 aa)
Not found in this genome: CpaA (COG4960), Flp (COG3847), RcpB (COG6008), TadC (COG2064), TadD (COG5010), TadE (COG4961), TadF (COG6007)

Pathway or system: Flp/Tad pili.
